# Flagellar assembly - Hathewaya histolytica
KEGG pathway hhw02040
Organism: Hathewaya histolytica (Prokaryotes > Bacteria > Clostridia > Hathewaya)
Projected from a reference pathway through KEGG orthologs, so not all of it need apply to this organism.
Only part of this genome's gene assignments is listed here.
Class: Cellular Processes > Cell motility

Genes:
flgB (NCTC503_01114): flagellar basal-body rod protein FlgB [K02387]
flgC (NCTC503_01115): flagellar basal-body rod protein FlgC [K02388]
flgD (NCTC503_01123): flagellar basal-body rod modification protein FlgD [K02389]
flgE (NCTC503_01124): flagellar hook protein FlgE [K02390]
flgG_1 (NCTC503_01138): flagellar basal-body rod protein FlgF [K02391]
flgG_2 (NCTC503_01139): flagellar basal-body rod protein FlgG [K02392]
flgK (NCTC503_01105): flagellar hook-associated protein 1 [K02396]
flgL (NCTC503_01106): flagellar hook-associated protein 3 FlgL [K02397]
flhA (NCTC503_01133): flagellar biosynthesis protein FlhA [K02400]
sigD (NCTC503_01136): RNA polymerase sigma factor FliA [K02405]
hag_1 (NCTC503_01113): flagellin [K02406]
hag_2 (NCTC503_01714): flagellin [K02406]
fliE (NCTC503_01116): flagellar hook-basal body complex protein FliE [K02408]
fliF (NCTC503_01117): flagellar M-ring protein FliF [K02409]
fliG (NCTC503_01118): flagellar motor switch protein FliG [K02410]
fliH (NCTC503_01119): flagellar assembly protein FliH [K02411]
fliI (NCTC503_01120): flagellum-specific ATP synthase [K02412; EC 7.4.2.8]
fliJ (NCTC503_01121): flagellar protein FliJ [K02413]
fliK (NCTC503_01122): flagellar hook-length control protein FliK [K02414]
fliL (NCTC503_01128): flagellar protein FliL [K02415]
fliM (NCTC503_01101): flagellar motor switch protein FliM [K02416]
fliN (NCTC503_01102): flagellar motor switch protein FliN [K02417]
fliZ (NCTC503_01129): flagellar protein FliO/FliZ [K02418]
fliP (NCTC503_01130): flagellar biosynthesis protein FliP [K02419]
fliQ (NCTC503_01131): flagellar biosynthesis protein FliQ [K02420]
fliS (NCTC503_01110): flagellar secretion chaperone FliS [K02422]
NCTC503_01112: Uncharacterised protein [K02423]
motA (NCTC503_01126): chemotaxis protein MotA [K02556]
motB (NCTC503_01127): chemotaxis protein MotB [K02557]
rpoD (NCTC503_01625): RNA polymerase primary sigma factor [K03086]
flhB_2 (NCTC503_01132): flagellar biosynthesis protein FliR/FlhB [K13820]
